Enterobacterial common antigen biosynthesis in Cedecea lapagei

Class: Bacterial outer membrane biogenesis. Proteins placed by automatic annotation (unreviewed entries).

Member: dTDP-4-amino-4,6-dideoxygalactose transaminase (EC 2.6.1.59). Genes: arnB_4 (NCTC11466_04437, A0A3S4IRM6)
  dTDP-4-amino-4,6-dideoxy-alpha-D-galactose + 2-oxoglutarate = dTDP-4-dehydro-6-deoxy-alpha-D-glucose + L-glutamate [RHEA:10368]
Member: UDP-N-acetylglucosamine 2-epimerase (non-hydrolyzing) (EC 5.1.3.14). Genes: wecB (NCTC11466_04440, A0A447V879)
  UDP-N-acetyl-alpha-D-glucosamine = UDP-N-acetyl-alpha-D-mannosamine [RHEA:17213]
Member: UDP-N-acetyl-D-mannosamine dehydrogenase (EC 1.1.1.336). Genes: ywqF (NCTC11466_04439, A0A3S4IL76)
  UDP-N-acetyl-alpha-D-mannosamine + 2 NAD(+) + H2O = UDP-N-acetyl-alpha-D-mannosaminouronate + 2 NADH + 3 H(+) [RHEA:25780]
Member: UDP-N-acetylglucosamine--undecaprenyl-phosphate N-acetylglucosaminephosphotransferase (EC 2.7.8.33). Genes: wecA_2 (NCTC11466_04442, A0A447V8C0)
  di-trans,octa-cis-undecaprenyl phosphate + UDP-N-acetyl-alpha-D-glucosamine = N-acetyl-alpha-D-glucosaminyl-di-trans,octa-cis-undecaprenyl diphosphate + UMP [RHEA:28090]
Member: lipopolysaccharide N-acetylmannosaminouronosyltransferase (EC 2.4.1.180). Genes: tagA (NCTC11466_04433, A0A3S4MIU1)
  UDP-N-acetyl-alpha-D-mannosaminouronate + N-acetyl-alpha-D-glucosaminyl-di-trans,octa-cis-undecaprenyl diphosphate = beta-D-ManNAcA-(1->4)-alpha-D-GlcNAc-di-trans,octa-cis-undecaprenyl diphosphate + UDP + H(+) [RHEA:28366]
Member: TDP-N-acetylfucosamine:lipid II N-acetylfucosaminyltransferase (EC 2.4.1.325). Genes: wecF (NCTC11466_04435, A0A3S5DQ21)
  beta-D-ManNAcA-(1->4)-alpha-D-GlcNAc-di-trans,octa-cis-undecaprenyl diphosphate + dTDP-4-acetamido-4,6-dideoxy-alpha-D-galactose = alpha-D-FucNAc4-(1->4)-beta-D-ManNAcA-(1->4)-D-GlcNAc-undecaprenyl diphosphate + dTDP + H(+) [RHEA:28759]
Member: dTDP-4-amino-4,6-dideoxy-D-galactose acyltransferase (EC 2.3.1.210). Genes: wecD (NCTC11466_04438, A0A447V8A6)
  dTDP-4-amino-4,6-dideoxy-alpha-D-galactose + acetyl-CoA = dTDP-4-acetamido-4,6-dideoxy-alpha-D-galactose + CoA + H(+) [RHEA:34443]
Other members. Genes: wzzE (NCTC11466_04441, A0A3S4MHE7), yiaH (NCTC11466_04677, A0A3S4MJ71), wzyE (NCTC11466_04434, A0A447V863), wzxE_2 (NCTC11466_04436, A0A447V8A2)
